(S)-allantoin degradation in Grimontia celer

Class: Nitrogen metabolism. Proteins placed by automatic annotation (unreviewed entries).

Sub-pathway: (S)-ureidoglycolate from allantoate (aminidohydrolase route)
Step 1 of 1: allantoicase (EC 3.5.3.4). Genes: alc (GCE9029_02943, A0A128F6F1)
  allantoate + H2O = (S)-ureidoglycolate + urea [RHEA:11016]

Not placed at a step:
Member: ureidoglycolate lyase (EC 4.3.2.3). Genes: allA (GCE9029_02944, A0A128F642)
  (S)-ureidoglycolate = urea + glyoxylate [RHEA:11304]
